Pathway: Fatty acid biosynthesis - Terribacillus sp. DMT04
KEGG pathway taid00061
Organism: Terribacillus sp. DMT04 (Prokaryotes > Bacteria > Bacilli > Terribacillus)
Projected from a reference pathway through KEGG orthologs, so not all of it need apply to this organism.
Class: Metabolism > Lipid metabolism

Fatty acid biosynthesis, elongation (module M00083, complete in this genome):
(1) Acetyl-[acyl-carrier protein] + Malonyl-[acyl-carrier protein] => Acetoacetyl-[acp]. Acetyl-[acyl-carrier protein] + Malonyl-[acyl-carrier protein] <=> Acetoacetyl-[acp] + CO2 + Acyl-carrier protein (R04355, EC 2.3.1.179). Catalysed by 3-oxoacyl-[acyl-carrier-protein] synthase II: fabF (KS242_05890), fabF (KS242_11670).
(2) Acetoacetyl-[acp] <=> (3R)-3-Hydroxybutanoyl-[acyl-carrier protein]. (3R)-3-Hydroxybutanoyl-[acyl-carrier protein] + NADP+ <=> Acetoacetyl-[acp] + NADPH + H+ (R04533, EC 1.1.1.100). Catalysed by 3-oxoacyl-[acyl-carrier protein] reductase: fabG (KS242_07830), KS242_08315, KS242_08950, KS242_16860.
(3) (3R)-3-Hydroxybutanoyl-[acyl-carrier protein] <=> But-2-enoyl-[acyl-carrier protein]. (3R)-3-Hydroxybutanoyl-[acyl-carrier protein] <=> But-2-enoyl-[acyl-carrier protein] + H2O (R04428, EC 4.2.1.59). Catalysed by 3-hydroxyacyl-[acyl-carrier-protein] dehydratase: fabZ (KS242_14200).
(4) But-2-enoyl-[acyl-carrier protein] <=> Butyryl-[acp]. Butyryl-[acp] + NAD+ <=> But-2-enoyl-[acyl-carrier protein] + NADH + H+ (R04429, EC 1.3.1.9). Catalysed by enoyl-[acyl-carrier protein] reductase I: fabI (KS242_02090). Alternatively: Butyryl-[acp] + NADP+ <=> But-2-enoyl-[acyl-carrier protein] + NADPH + H+ (R04430, EC 1.3.1.10). Catalysed by enoyl-[acyl-carrier protein] reductase I: fabI.
(5) Butyryl-[acp] + Malonyl-[acyl-carrier protein] => 3-Oxohexanoyl-[acp]. Butyryl-[acp] + Malonyl-[acyl-carrier protein] <=> 3-Oxohexanoyl-[acp] + CO2 + Acyl-carrier protein (R04952, EC 2.3.1.179). Catalysed by 3-oxoacyl-[acyl-carrier-protein] synthase II: fabF.
(6) 3-Oxohexanoyl-[acp] <=> (3R)-3-Hydroxyhexanoyl-[acyl-carrier protein]. (3R)-3-Hydroxyhexanoyl-[acyl-carrier protein] + NADP+ <=> 3-Oxohexanoyl-[acp] + NADPH + H+ (R04953, EC 1.1.1.100). Catalysed by 3-oxoacyl-[acyl-carrier protein] reductase: fabG, KS242_08315, KS242_08950, KS242_16860.
(7) (3R)-3-Hydroxyhexanoyl-[acyl-carrier protein] <=> trans-Hex-2-enoyl-[acp]. (3R)-3-Hydroxyhexanoyl-[acyl-carrier protein] <=> trans-Hex-2-enoyl-[acp] + H2O (R04954, EC 4.2.1.59). Catalysed by 3-hydroxyacyl-[acyl-carrier-protein] dehydratase: fabZ.
(8) trans-Hex-2-enoyl-[acp] <=> Hexanoyl-[acp]. Hexanoyl-[acp] + NAD+ <=> trans-Hex-2-enoyl-[acp] + NADH + H+ (R04955, EC 1.3.1.9). Catalysed by enoyl-[acyl-carrier protein] reductase I: fabI. Alternatively: Hexanoyl-[acp] + NADP+ <=> trans-Hex-2-enoyl-[acp] + NADPH + H+ (R04956, EC 1.3.1.10). Catalysed by enoyl-[acyl-carrier protein] reductase I: fabI.
(9) Hexanoyl-[acp] + Malonyl-[acyl-carrier protein] => 3-Oxooctanoyl-[acp]. Hexanoyl-[acp] + Malonyl-[acyl-carrier protein] <=> 3-Oxooctanoyl-[acp] + CO2 + Acyl-carrier protein (R04957, EC 2.3.1.179). Catalysed by 3-oxoacyl-[acyl-carrier-protein] synthase II: fabF.
(10) 3-Oxooctanoyl-[acp] <=> (3R)-3-Hydroxyoctanoyl-[acyl-carrier protein]. (3R)-3-Hydroxyoctanoyl-[acyl-carrier protein] + NADP+ <=> 3-Oxooctanoyl-[acp] + NADPH + H+ (R04536, EC 1.1.1.100). Catalysed by 3-oxoacyl-[acyl-carrier protein] reductase: fabG, KS242_08315, KS242_08950, KS242_16860.
(11) (3R)-3-Hydroxyoctanoyl-[acyl-carrier protein] <=> trans-Oct-2-enoyl-[acp]. (3R)-3-Hydroxyoctanoyl-[acyl-carrier protein] <=> trans-Oct-2-enoyl-[acp] + H2O (R04537, EC 4.2.1.59). Catalysed by 3-hydroxyacyl-[acyl-carrier-protein] dehydratase: fabZ.
(12) trans-Oct-2-enoyl-[acp] <=> Octanoyl-[acp]. Octanoyl-[acp] + NAD+ <=> trans-Oct-2-enoyl-[acp] + NADH + H+ (R04958, EC 1.3.1.9). Catalysed by enoyl-[acyl-carrier protein] reductase I: fabI. Alternatively: Octanoyl-[acp] + NADP+ <=> trans-Oct-2-enoyl-[acp] + NADPH + H+ (R04959, EC 1.3.1.10). Catalysed by enoyl-[acyl-carrier protein] reductase I: fabI.
(13) Octanoyl-[acp] + Malonyl-[acyl-carrier protein] => 3-Oxodecanoyl-[acp]. Octanoyl-[acp] + Malonyl-[acyl-carrier protein] <=> 3-Oxodecanoyl-[acp] + CO2 + Acyl-carrier protein (R04960, EC 2.3.1.179). Catalysed by 3-oxoacyl-[acyl-carrier-protein] synthase II: fabF.
(14) 3-Oxodecanoyl-[acp] <=> (3R)-3-Hydroxydecanoyl-[acyl-carrier protein]. (3R)-3-Hydroxydecanoyl-[acyl-carrier protein] + NADP+ <=> 3-Oxodecanoyl-[acp] + NADPH (R04534, EC 1.1.1.100). Catalysed by 3-oxoacyl-[acyl-carrier protein] reductase: fabG, KS242_08315, KS242_08950, KS242_16860.
(15) (3R)-3-Hydroxydecanoyl-[acyl-carrier protein] <=> trans-Dec-2-enoyl-[acp]. (3R)-3-Hydroxydecanoyl-[acyl-carrier protein] <=> trans-Dec-2-enoyl-[acp] + H2O (R04535, EC 4.2.1.59). Catalysed by 3-hydroxyacyl-[acyl-carrier-protein] dehydratase: fabZ.
(16) trans-Dec-2-enoyl-[acp] <=> Decanoyl-[acp]. Decanoyl-[acp] + NAD+ <=> trans-Dec-2-enoyl-[acp] + NADH + H+ (R04961, EC 1.3.1.9). Catalysed by enoyl-[acyl-carrier protein] reductase I: fabI. Alternatively: Decanoyl-[acp] + NADP+ <=> trans-Dec-2-enoyl-[acp] + NADPH + H+ (R04962, EC 1.3.1.10). Catalysed by enoyl-[acyl-carrier protein] reductase I: fabI.
(17) Decanoyl-[acp] + Malonyl-[acyl-carrier protein] => 3-Oxododecanoyl-[acp]. Decanoyl-[acp] + Malonyl-[acyl-carrier protein] <=> 3-Oxododecanoyl-[acp] + CO2 + Acyl-carrier protein (R04963, EC 2.3.1.179). Catalysed by 3-oxoacyl-[acyl-carrier-protein] synthase II: fabF.
(18) 3-Oxododecanoyl-[acp] <=> (3R)-3-Hydroxydodecanoyl-[acyl-carrier protein]. (3R)-3-Hydroxydodecanoyl-[acyl-carrier protein] + NADP+ <=> 3-Oxododecanoyl-[acp] + NADPH + H+ (R04964, EC 1.1.1.100). Catalysed by 3-oxoacyl-[acyl-carrier protein] reductase: fabG, KS242_08315, KS242_08950, KS242_16860.
(19) (3R)-3-Hydroxydodecanoyl-[acyl-carrier protein] <=> trans-Dodec-2-enoyl-[acp]. (3R)-3-Hydroxydodecanoyl-[acyl-carrier protein] <=> trans-Dodec-2-enoyl-[acp] + H2O (R04965, EC 4.2.1.59). Catalysed by 3-hydroxyacyl-[acyl-carrier-protein] dehydratase: fabZ.
(20) trans-Dodec-2-enoyl-[acp] <=> Dodecanoyl-[acyl-carrier protein]. Dodecanoyl-[acyl-carrier protein] + NAD+ <=> trans-Dodec-2-enoyl-[acp] + NADH + H+ (R04724, EC 1.3.1.9). Catalysed by enoyl-[acyl-carrier protein] reductase I: fabI. Alternatively: Dodecanoyl-[acyl-carrier protein] + NADP+ <=> trans-Dodec-2-enoyl-[acp] + NADPH + H+ (R04725, EC 1.3.1.10). Catalysed by enoyl-[acyl-carrier protein] reductase I: fabI.
(21) Dodecanoyl-[acyl-carrier protein] + Malonyl-[acyl-carrier protein] => 3-Oxotetradecanoyl-[acp]. Dodecanoyl-[acyl-carrier protein] + Malonyl-[acyl-carrier protein] <=> 3-Oxotetradecanoyl-[acp] + CO2 + Acyl-carrier protein (R04726, EC 2.3.1.179). Catalysed by 3-oxoacyl-[acyl-carrier-protein] synthase II: fabF.
(22) 3-Oxotetradecanoyl-[acp] <=> (3R)-3-Hydroxytetradecanoyl-[acyl-carrier protein]. (3R)-3-Hydroxytetradecanoyl-[acyl-carrier protein] + NADP+ <=> 3-Oxotetradecanoyl-[acp] + NADPH + H+ (R04566, EC 1.1.1.100). Catalysed by 3-oxoacyl-[acyl-carrier protein] reductase: fabG, KS242_08315, KS242_08950, KS242_16860.
(23) (3R)-3-Hydroxytetradecanoyl-[acyl-carrier protein] <=> trans-Tetradec-2-enoyl-[acp]. (3R)-3-Hydroxytetradecanoyl-[acyl-carrier protein] <=> trans-Tetradec-2-enoyl-[acp] + H2O (R04568, EC 4.2.1.59). Catalysed by 3-hydroxyacyl-[acyl-carrier-protein] dehydratase: fabZ.
(24) trans-Tetradec-2-enoyl-[acp] <=> Tetradecanoyl-[acp]. Tetradecanoyl-[acp] + NAD+ <=> trans-Tetradec-2-enoyl-[acp] + NADH + H+ (R04966, EC 1.3.1.9). Catalysed by enoyl-[acyl-carrier protein] reductase I: fabI. Alternatively: Tetradecanoyl-[acp] + NADP+ <=> trans-Tetradec-2-enoyl-[acp] + NADPH + H+ (R04967, EC 1.3.1.10). Catalysed by enoyl-[acyl-carrier protein] reductase I: fabI.
(25) Tetradecanoyl-[acp] + Malonyl-[acyl-carrier protein] => 3-Oxohexadecanoyl-[acp]. Tetradecanoyl-[acp] + Malonyl-[acyl-carrier protein] <=> 3-Oxohexadecanoyl-[acp] + CO2 + Acyl-carrier protein (R04968, EC 2.3.1.179). Catalysed by 3-oxoacyl-[acyl-carrier-protein] synthase II: fabF.
(26) 3-Oxohexadecanoyl-[acp] <=> (3R)-3-Hydroxypalmitoyl-[acyl-carrier protein]. (3R)-3-Hydroxypalmitoyl-[acyl-carrier protein] + NADP+ <=> 3-Oxohexadecanoyl-[acp] + NADPH + H+ (R04543, EC 1.1.1.100). Catalysed by 3-oxoacyl-[acyl-carrier protein] reductase: fabG, KS242_08315, KS242_08950, KS242_16860.
(27) (3R)-3-Hydroxypalmitoyl-[acyl-carrier protein] <=> trans-Hexadec-2-enoyl-[acp]. (3R)-3-Hydroxypalmitoyl-[acyl-carrier protein] <=> trans-Hexadec-2-enoyl-[acp] + H2O (R04544, EC 4.2.1.59). Catalysed by 3-hydroxyacyl-[acyl-carrier-protein] dehydratase: fabZ.
(28) trans-Hexadec-2-enoyl-[acp] <=> Hexadecanoyl-[acp]. Hexadecanoyl-[acp] + NAD+ <=> trans-Hexadec-2-enoyl-[acp] + NADH + H+ (R04969, EC 1.3.1.9). Catalysed by enoyl-[acyl-carrier protein] reductase I: fabI. Alternatively: Hexadecanoyl-[acp] + NADP+ <=> trans-Hexadec-2-enoyl-[acp] + NADPH + H+ (R04970, EC 1.3.1.10). Catalysed by enoyl-[acyl-carrier protein] reductase I: fabI.

Fatty acid biosynthesis, initiation (module M00082, complete in this genome):
(1) Acetyl-CoA <=> Malonyl-CoA. ATP + Acetyl-CoA + HCO3- <=> ADP + Orthophosphate + Malonyl-CoA (R00742, EC 6.4.1.2). Catalysed by acetyl-CoA carboxylase, biotin carboxylase subunit: accC (KS242_10090); acetyl-CoA carboxylase carboxyl transferase subunit alpha: accA (KS242_11755); acetyl-CoA carboxylase carboxyl transferase subunit beta: accD (KS242_11760); acetyl-CoA carboxylase biotin carboxyl carrier protein: accB (KS242_10095).
(2) Malonyl-CoA => Malonyl-[acyl-carrier protein]. Malonyl-CoA + Acyl-carrier protein <=> CoA + Malonyl-[acyl-carrier protein] (R01626, EC 2.3.1.39). Catalysed by [acyl-carrier-protein] S-malonyltransferase: fabD (KS242_07825).
(3) From the substrate of step 1: Acetyl-CoA => Acetyl-[acyl-carrier protein]. Reaction R01624. No gene is listed for this step.
(4) Acetyl-[acyl-carrier protein] + Malonyl-[acyl-carrier protein] => Acetoacetyl-[acp]. Reaction R04355 (fabF), as in step 1 of module M00083.
Alternative to steps 3-4: Acetyl-CoA + Malonyl-[acyl-carrier protein] => Acetoacetyl-[acp]. Acetyl-CoA + Malonyl-[acyl-carrier protein] <=> Acetoacetyl-[acp] + CoA + CO2 (R10707, EC 2.3.1.180). Catalysed by 3-oxoacyl-[acyl-carrier-protein] synthase III: KS242_12560.

Further reactions:
Acyl-[acyl-carrier protein] + Malonyl-[acyl-carrier protein] => 3-Oxoacyl-[acyl-carrier protein]. Acyl-[acyl-carrier protein] + Malonyl-[acyl-carrier protein] <=> 3-Oxoacyl-[acyl-carrier protein] + CO2 + Acyl-carrier protein (R02768, EC 2.3.1.179). Catalysed by 3-oxoacyl-[acyl-carrier-protein] synthase II: fabF.
3-Oxoacyl-[acyl-carrier protein] <=> (3R)-3-Hydroxyacyl-[acyl-carrier protein]. (3R)-3-Hydroxyacyl-[acyl-carrier protein] + NADP+ <=> 3-Oxoacyl-[acyl-carrier protein] + NADPH + H+ (R02767, EC 1.1.1.100). Catalysed by 3-oxoacyl-[acyl-carrier protein] reductase: fabG, KS242_08315, KS242_08950, KS242_16860.
(3R)-3-Hydroxyacyl-[acyl-carrier protein] <=> trans-2,3-Dehydroacyl-[acyl-carrier protein]. (3R)-3-Hydroxyacyl-[acyl-carrier protein] <=> trans-2,3-Dehydroacyl-[acyl-carrier protein] + H2O (R10208, EC 4.2.1.59). Catalysed by 3-hydroxyacyl-[acyl-carrier-protein] dehydratase: fabZ.
trans-2,3-Dehydroacyl-[acyl-carrier protein] <=> Acyl-[acyl-carrier protein]. Acyl-[acyl-carrier protein] + NAD+ <=> trans-2,3-Dehydroacyl-[acyl-carrier protein] + NADH + H+ (R01403, EC 1.3.1.9). Catalysed by enoyl-[acyl-carrier protein] reductase I: fabI.
trans-2,3-Dehydroacyl-[acyl-carrier protein] <=> Acyl-[acyl-carrier protein]. Acyl-[acyl-carrier protein] + NADP+ <=> trans-2,3-Dehydroacyl-[acyl-carrier protein] + NADPH + H+ (R01404, EC 1.3.1.10). Catalysed by enoyl-[acyl-carrier protein] reductase I: fabI.
Hexadecanoyl-[acp] + Malonyl-[acyl-carrier protein] => 3-Oxostearoyl-[acp]. Hexadecanoyl-[acp] + Malonyl-[acyl-carrier protein] <=> 3-Oxostearoyl-[acp] + Acyl-carrier protein + CO2 (R07762, EC 2.3.1.179). Catalysed by 3-oxoacyl-[acyl-carrier-protein] synthase II: fabF.
3-Oxostearoyl-[acp] <=> (3R)-3-Hydroxyoctadecanoyl-[acyl-carrier protein]. 3-Oxostearoyl-[acp] + NADPH + H+ <=> (3R)-3-Hydroxyoctadecanoyl-[acyl-carrier protein] + NADP+ (R07763, EC 1.1.1.100). Catalysed by 3-oxoacyl-[acyl-carrier protein] reductase: fabG, KS242_08315, KS242_08950, KS242_16860.
(3R)-3-Hydroxyoctadecanoyl-[acyl-carrier protein] <=> (2E)-Octadecenoyl-[acp]. (3R)-3-Hydroxyoctadecanoyl-[acyl-carrier protein] <=> (2E)-Octadecenoyl-[acp] + H2O (R07764, EC 2.3.1.-, 4.2.1.-). Catalysed by 3-hydroxyacyl-[acyl-carrier-protein] dehydratase: fabZ.
(2E)-Octadecenoyl-[acp] <=> Octadecanoyl-[acyl-carrier protein]. (2E)-Octadecenoyl-[acp] + NADH + H+ <=> Octadecanoyl-[acyl-carrier protein] + NAD+ (R07765, EC 1.3.1.9). Catalysed by enoyl-[acyl-carrier protein] reductase I: fabI.

Other genes on the map:
acpP (KS242_07835): acyl carrier protein [K02078]

Modules complete in this genome:
Fatty acid biosynthesis, initiation (M00082)
Fatty acid biosynthesis, elongation (M00083)
